A KEGG organism pathway
Organism: Leptospira cinconiae (Prokaryotes > Bacteria > Spirochaetota > Leptospira)
The steps and any description are KEGG's general ones. This genome's genes are matched to them by orthology.
Only part of this genome's gene assignments is listed here.

[Reaction sequence 1]
(1) Pimeloyl-[acyl-carrier protein] => 8-Amino-7-oxononanoate. Pimeloyl-[acyl-carrier protein] + L-Alanine <=> 8-Amino-7-oxononanoate + Acyl-carrier protein + CO2 (R10124, EC 2.3.1.47). Catalysed by 8-amino-7-oxononanoate synthase: AB3N61_08195.
(2) New starting compound: Pimeloyl-CoA => 8-Amino-7-oxononanoate. Pimeloyl-CoA + L-Alanine <=> 8-Amino-7-oxononanoate + CoA + CO2 (R03210, EC 2.3.1.47). Catalysed by 8-amino-7-oxononanoate synthase: AB3N61_08195.
(3) 8-Amino-7-oxononanoate => 7,8-Diaminononanoate. S-Adenosyl-L-methionine + 8-Amino-7-oxononanoate <=> S-Adenosyl-4-methylthio-2-oxobutanoate + 7,8-Diaminononanoate (R03231, EC 2.6.1.62). Catalysed by adenosylmethionine---8-amino-7-oxononanoate aminotransferase: bioA (AB3N61_08205).
(4) 7,8-Diaminononanoate => Dethiobiotin. ATP + 7,8-Diaminononanoate + CO2 <=> ADP + Orthophosphate + Dethiobiotin (R03182, EC 6.3.3.3). Catalysed by dethiobiotin synthetase: bioD (AB3N61_08200).
(5) Dethiobiotin => Biotin. Dethiobiotin + Sulfur donor + 2 S-Adenosyl-L-methionine + 2 e- + 2 H+ <=> Biotin + 2 L-Methionine + 2 5'-Deoxyadenosine (R01078, EC 2.8.1.6). Catalysed by biotin synthase: bioB (AB3N61_08210).

[Further reactions]
* 3-Ketoglutaryl-[acp] methyl ester => 3-Hydroxyglutaryl-[acp] methyl ester. 3-Ketoglutaryl-[acp] methyl ester + NADPH + H+ <=> 3-Hydroxyglutaryl-[acp] methyl ester + NADP+ (R10116, EC 1.1.1.100). Catalysed by 3-oxoacyl-[acyl-carrier protein] reductase: AB3N61_16685.
* 3-Ketopimeloyl-[acp] methyl ester => 3-Hydroxypimeloyl-[acp] methyl ester. 3-Ketopimeloyl-[acp] methyl ester + NADPH + H+ <=> 3-Hydroxypimeloyl-[acp] methyl ester + NADP+ (R10120, EC 1.1.1.100). Catalysed by 3-oxoacyl-[acyl-carrier protein] reductase: AB3N61_16685.
* 8-Amino-7-(carboxyamino)nonanoate => Dethiobiotin. 8-Amino-7-(carboxyamino)nonanoate + ATP <=> Dethiobiotin + ADP + Orthophosphate (R12934, EC 6.3.3.3). Catalysed by dethiobiotin synthetase: bioD.

This pathway is Biotin metabolism - Leptospira cinconiae.
KEGG pathway lcin00780
Class: Metabolism > Metabolism of cofactors and vitamins

[Modules complete in this genome]
* Biotin biosynthesis, pimeloyl-ACP/CoA => biotin (M00123)
